Organism: Tarenaya hassleriana
Source: MapMan bin assignment (PLAZA 5.0)

Genes assigned to this bin (1):
- THA.LOC104817904

MapMan bin: RNA processing > organelle machinery > RNA modification > C-to-U RNA editing > PPR-type RNA editing factor activities > RNA editing factor (SLO1)
Identifier: 16.11.3.3.4.1
Parent bin: RNA processing > organelle machinery > RNA modification > C-to-U RNA editing > PPR-type RNA editing factor activities
